Organism: Drosophila pseudoobscura pseudoobscura. Proteins placed by automatic annotation (unreviewed entries).

Sub-pathway: phosphatidylglycerol from CDP-diacylglycerol
Step 1 of 2: CDP-diacylglycerol--glycerol-3-phosphate 1-phosphatidyltransferase (EC 2.7.8.5). Genes: PGS1 (A0A6I8UNP8)
  a CDP-1,2-diacyl-sn-glycerol + sn-glycerol 3-phosphate = a 1,2-diacyl-sn-glycero-3-phospho-(1'-sn-glycero-3'-phosphate) + CMP + H(+) [RHEA:12593]

Pathway: phosphatidylglycerol biosynthesis (phospholipid metabolism) in Drosophila pseudoobscura pseudoobscura.
